Organism: Triticum turgidum
Source: MapMan bin assignment (PLAZA 5.0)

Genes assigned to this bin (2):
- TRITD3Av1G013920
- TRITD3Bv1G016930

MapMan bin: RNA biosynthesis > RNA polymerase III-dependent transcription > regulatory protein (MAF1)
Identifier: 15.4.7
Parent bin: RNA biosynthesis > RNA polymerase III-dependent transcription
